Organism: Candidimonas nitroreducens. Proteins placed by automatic annotation (unreviewed entries).

Member: phenylacetate--CoA ligase (EC 6.2.1.30). Genes: paaF (CEY11_03290, A0A225MWU7)
  2-phenylacetate + ATP + CoA = phenylacetyl-CoA + AMP + diphosphate [RHEA:20956]

Pathway: phenylacetate degradation (aromatic compound metabolism) in Candidimonas nitroreducens.
